L-homocysteine biosynthesis in Streptomyces bingchenggensis BCW-1

Class: Amino-acid biosynthesis. Proteins placed by automatic annotation (unreviewed entries).

Sub-pathway: L-homocysteine from S-adenosyl-L-homocysteine
Step 1 of 1: adenosylhomocysteinase (EC 3.13.2.1). Genes: ahcY (SBI_04452, D7BVH1)
  S-adenosyl-L-homocysteine + H2O = L-homocysteine + adenosine [RHEA:21708]
